# adenosine signaling pathway

Organism: Sus scrofa
Source: Rat Genome Database Pathway Ontology annotations
Evidence codes: ISO sequence orthology

Adenosine signaling is involved in the regulation of several physiological processes. It uses four receptors of the GPCR family that activate the Gaphas or Galphai types of G proteins to increase or decrease the levels of cAMP. The adenosine receptors are a class of purinergic or purinoreceptors.

Genes annotated directly: ISO from SMPDB (39):
ADCY2, ADORA2A, ADORA2B, AKT1, ARHGEF7, ATF2, BAD, BRAF, CDC42, CHUK, CREB1, ELK1, GNAS, GNB1, GNG12, HRAS, IKBKB, JUN, MAP2K2, MAP2K6, MAP2K7, MAP3K1, MAP3K4, MAPK1, MAPK11,
MAPK8, NFKB1, NFKB2, NFKBIA, PAK1, PARD6A, PDPK1, PIK3CA, PRKACB, PRKCZ, RAP1A, RAPGEF2, RAPGEF3, RPS6KA1

Identifier: PW:0000998
Parent terms: is a nucleoside and nucleotide mediated signaling pathway
